NAD(+) biosynthesis in Paraprevotella clara YIT 11840

Class: Cofactor biosynthesis. Proteins placed by automatic annotation (unreviewed entries).

Sub-pathway: iminoaspartate from L-aspartate (oxidase route)
Step 1 of 1: L-aspartate oxidase (EC 1.4.3.16). Genes: HMPREF9441_01302 (G5SPL9)
  L-aspartate + O2 = iminosuccinate + H2O2 [RHEA:25876]

Sub-pathway: nicotinate D-ribonucleotide from nicotinate
Step 1 of 1: nicotinate phosphoribosyltransferase (EC 6.3.4.21). Genes: HMPREF9441_03179 (G5SUW4)
  5-phospho-alpha-D-ribose 1-diphosphate + nicotinate + ATP + H2O = nicotinate beta-D-ribonucleotide + ADP + phosphate + diphosphate [RHEA:36163]

Sub-pathway: quinolinate from iminoaspartate
Step 1 of 1: quinolinate synthase (EC 2.5.1.72). Genes: nadA (HMPREF9441_01312, G5SPM9)
  iminosuccinate + dihydroxyacetone phosphate = quinolinate + phosphate + 2 H2O + H(+) [RHEA:25888]

Sub-pathway: nicotinate D-ribonucleotide from quinolinate
Step 1 of 1: nicotinate-nucleotide diphosphorylase (carboxylating) (EC 2.4.2.19). Genes: HMPREF9441_03137 (G5SUS6)
  nicotinate beta-D-ribonucleotide + CO2 + diphosphate = quinolinate + 5-phospho-alpha-D-ribose 1-diphosphate + 2 H(+) [RHEA:12733]

Sub-pathway: deamido-NAD(+) from nicotinate D-ribonucleotide
Step 1 of 1: nicotinate-nucleotide adenylyltransferase (EC 2.7.7.18). Genes: nadD (HMPREF9441_03337, G5SVG3)
  nicotinate beta-D-ribonucleotide + ATP + H(+) = deamido-NAD(+) + diphosphate [RHEA:22860]

Sub-pathway: NAD(+) from deamido-NAD(+) (L-Gln route)
Step 1 of 1: NAD(+) synthase (glutamine-hydrolyzing) (EC 6.3.5.1). Genes: nadE (HMPREF9441_00682, G5SMV5)
  deamido-NAD(+) + L-glutamine + ATP + H2O = L-glutamate + AMP + diphosphate + NAD(+) + H(+) [RHEA:24384]
